Regulon: Traes_3DL_2C29058E6 targets (part 3 of 4)
Species: Triticum aestivum
Database: PlantRegMap

Genes with the motif in their promoter, continued:
Traes_3AS_E7892DF2A, Traes_3AS_E86BAD39B, Traes_3AS_F2A40F97F, Traes_3AS_F6B1018DE, Traes_3AS_F7E2D80DD, Traes_3AS_FAF3FEF4C, Traes_3AS_FB3BF68C5, Traes_3AS_FD2CCD570, Traes_3B_22FB58312, Traes_3B_31B417ECF, Traes_3B_32B6266AD, Traes_3B_35BE8A7AE, Traes_3B_38EDA89A21, Traes_3B_391C72599, Traes_3B_3EC31D584, Traes_3B_4BDC314A1, Traes_3B_52B69A74C, Traes_3B_58CA17304, Traes_3B_5B523DBB3, Traes_3B_5D637DDD8, Traes_3B_63253FC37, Traes_3B_697F454B5, Traes_3B_6FBC4039B, Traes_3B_728668685, Traes_3B_747C42E1D,
Traes_3B_766459852, Traes_3B_7A9E4CA37, Traes_3B_8602F4480, Traes_3B_8732922B8, Traes_3B_90535BAF7, Traes_3B_A3697F15A, Traes_3B_A56C139A1, Traes_3B_C29DEF4A1, Traes_3B_D5FDB3EA4, Traes_3B_D94A71C85, Traes_3B_DD641D58A, Traes_3B_DE098890A, Traes_3B_FAF29A136, Traes_3B_FBF644A37, Traes_3DL_02E7CD16F, Traes_3DL_09F207FC9, Traes_3DL_0C4012728, Traes_3DL_148233785, Traes_3DL_1AAD3E669, Traes_3DL_1EDCAAD64, Traes_3DL_20E9DF165, Traes_3DL_22E0C427D, Traes_3DL_2563FC468, Traes_3DL_26DD09DF0, Traes_3DL_2B5E6DA86,
Traes_3DL_2DCF226EA, Traes_3DL_3014507AB, Traes_3DL_30B0B4CA4, Traes_3DL_348F19029, Traes_3DL_37D040907, Traes_3DL_39B5733EC, Traes_3DL_3A0E67ECD, Traes_3DL_41B2EF8DF, Traes_3DL_441DA3508, Traes_3DL_441FB3597, Traes_3DL_4544FA87D, Traes_3DL_47AF06F8C, Traes_3DL_4A6765AB0, Traes_3DL_4F4C21782, Traes_3DL_56BB73BC3, Traes_3DL_57C9F8BCB, Traes_3DL_593121986, Traes_3DL_5AF8713A6, Traes_3DL_5D03A833F, Traes_3DL_6110DE7E8, Traes_3DL_66B0B40CD, Traes_3DL_6D4475E22, Traes_3DL_76A92F4FD, Traes_3DL_7A1E22E55, Traes_3DL_7DB2979A9,
Traes_3DL_81A1626BD, Traes_3DL_85F015B26, Traes_3DL_876B9200E, Traes_3DL_8AF67099D, Traes_3DL_8CB17B9AA, Traes_3DL_8D15D0EF8, Traes_3DL_915546ED4, Traes_3DL_93EAF03F7, Traes_3DL_940A89913, Traes_3DL_967EE0DE0, Traes_3DL_A0358F8F5, Traes_3DL_A1A6BCF2E, Traes_3DL_A406B8E07, Traes_3DL_A466BAECF, Traes_3DL_A58F69E34, Traes_3DL_A8387380C, Traes_3DL_A945D8206, Traes_3DL_AA0B498B9, Traes_3DL_ACA5C68C9, Traes_3DL_AF4B6651B, Traes_3DL_B030BE27B, Traes_3DL_C021777F3, Traes_3DL_C9712A166, Traes_3DL_CBEBE7EF1, Traes_3DL_CF76978F0,
Traes_3DL_D03A43799, Traes_3DL_D2A2C16C2, Traes_3DL_D9B7FFFA0, Traes_3DL_DB7C86F1A, Traes_3DL_E6FABA03C, Traes_3DL_E8D69CACE, Traes_3DL_ECEEEEC0D, Traes_3DL_F39C0193F, Traes_3DL_F4BE49DD2, Traes_3DL_F5A965E81, Traes_3DL_F79CCAE00, Traes_3DL_FA8CAF2B5, Traes_3DL_FC1A52B36, Traes_3DL_FE8B089E0, Traes_3DS_0ACB22A72, Traes_3DS_0B76532A6, Traes_3DS_0E3303DED, Traes_3DS_10A2AC1A7, Traes_3DS_139C906DE, Traes_3DS_1541648E9, Traes_3DS_162123F0C, Traes_3DS_2A7A902AC, Traes_3DS_352FBA4C8, Traes_3DS_357643263, Traes_3DS_3AE11112B,
Traes_3DS_41F9B0386, Traes_3DS_4525C37C7, Traes_3DS_4D6C03FCF, Traes_3DS_4EDB06784, Traes_3DS_575BB5DDA, Traes_3DS_6357CED97, Traes_3DS_6BD1D4179, Traes_3DS_6BFC67E94, Traes_3DS_70A4300DF, Traes_3DS_723782CBD, Traes_3DS_763365F93, Traes_3DS_7C9F96F0E, Traes_3DS_7F7F46D4B, Traes_3DS_7F9611256, Traes_3DS_85F94992D, Traes_3DS_8813A90FE, Traes_3DS_8C45FA449, Traes_3DS_8D0330005, Traes_3DS_8E3822A47, Traes_3DS_8F0CA1ACB, Traes_3DS_90761E761, Traes_3DS_A0EB7F888, Traes_3DS_A915DCEAE1, Traes_3DS_AC43888BB, Traes_3DS_B36341263,
Traes_3DS_C3D693458, Traes_3DS_CA36A3840, Traes_3DS_D3ACC4F97, Traes_3DS_DBB404343, Traes_3DS_DFA295AC9, Traes_3DS_E44F86B30, Traes_3DS_E843BD60D, Traes_3DS_EA41D43D8, Traes_3DS_EAB6D040E, Traes_3DS_EAEE9D5C2, Traes_3DS_EB23C2151, Traes_3DS_F13ECAA5F, Traes_3DS_F163515C2, Traes_3DS_F5FA7BE88, Traes_3DS_F83278420, Traes_3DS_F959CA2D7, Traes_3DS_FC7204AEA, Traes_3DS_FD427000F, Traes_3DS_FFFC7D55C, Traes_4AL_00D18D2CC, Traes_4AL_0443FBE18, Traes_4AL_0A744A865, Traes_4AL_0F27C08FE, Traes_4AL_10A580305, Traes_4AL_111931512,
Traes_4AL_112950ABE, Traes_4AL_12862D3F2, Traes_4AL_148233785, Traes_4AL_170182078, Traes_4AL_178C0885B, Traes_4AL_185A11E81, Traes_4AL_1916617BC, Traes_4AL_1A0E673DC, Traes_4AL_1A15A972B, Traes_4AL_1B504ACD1, Traes_4AL_1B8226A1D, Traes_4AL_1BABE7DB9, Traes_4AL_1BFB9DA43, Traes_4AL_20CB03B12, Traes_4AL_210DA1FAE, Traes_4AL_218912B49, Traes_4AL_2334B226E, Traes_4AL_23F91EEC0, Traes_4AL_24A54C8BA, Traes_4AL_24CE23386, Traes_4AL_25EF394E2, Traes_4AL_270CB8B2F, Traes_4AL_294217E58, Traes_4AL_2BCB74D01, Traes_4AL_2C1777AE2,
Traes_4AL_2DF0A8BC0, Traes_4AL_2FD3776B5, Traes_4AL_32F46D538, Traes_4AL_360D370FF, Traes_4AL_376574E73, Traes_4AL_405CA738F, Traes_4AL_4628E2B0C, Traes_4AL_470869233, Traes_4AL_486C64394, Traes_4AL_49C03FD69, Traes_4AL_5137F37D5, Traes_4AL_5158CBEAE, Traes_4AL_52A7262C9, Traes_4AL_536162239, Traes_4AL_539A61FCB, Traes_4AL_56B8D9731, Traes_4AL_5957DBB0D, Traes_4AL_59C22AEFB, Traes_4AL_5BA6F70F8, Traes_4AL_5E6BE848E, Traes_4AL_5EE325C6A, Traes_4AL_605AA0D35, Traes_4AL_609A9B6BE, Traes_4AL_612D0F051, Traes_4AL_6149CD9B7,
Traes_4AL_6564AE92F, Traes_4AL_6A4A1D3B0, Traes_4AL_6C0EA3D6B, Traes_4AL_6C60CE7C2, Traes_4AL_708E7D22B, Traes_4AL_70CC7A646, Traes_4AL_70F41757C, Traes_4AL_7173CA62D, Traes_4AL_738F04192, Traes_4AL_745682C27, Traes_4AL_74EE13BCF, Traes_4AL_76157AE9F, Traes_4AL_76AD727E3, Traes_4AL_76D45DCBD, Traes_4AL_773D73C7B, Traes_4AL_781E2ED27, Traes_4AL_78F1233CC, Traes_4AL_7A49D265B, Traes_4AL_7EFEEF7C9, Traes_4AL_7FFB58B9C, Traes_4AL_7FFE0BBD5, Traes_4AL_80CFFBFD1, Traes_4AL_80FA5B873, Traes_4AL_81D65697C, Traes_4AL_8224C29A9,
Traes_4AL_82DD84446, Traes_4AL_83ACE50BB, Traes_4AL_849E2DC85, Traes_4AL_8883421A8, Traes_4AL_890B9918A, Traes_4AL_89A2617D8, Traes_4AL_8B3A3CC2F, Traes_4AL_8BA51BBE8, Traes_4AL_8D0B3F9BC, Traes_4AL_91D0D50DD, Traes_4AL_91D0D50DD1, Traes_4AL_92A7B1118, Traes_4AL_95300E9E5, Traes_4AL_954AE4933, Traes_4AL_962D23A7D, Traes_4AL_9B4EA417B, Traes_4AL_9BF07972C, Traes_4AL_9C8056A85, Traes_4AL_A02408BC8, Traes_4AL_A0ED75A26, Traes_4AL_A5BC0BDBA, Traes_4AL_A6AA602BC, Traes_4AL_A72283150, Traes_4AL_A7318A091, Traes_4AL_A73AD2DAD,
Traes_4AL_AA8D57C84, Traes_4AL_ABB3BB09F, Traes_4AL_AD83E82B6, Traes_4AL_AF3BE0639, Traes_4AL_AFF15F2E5, Traes_4AL_B128F1907, Traes_4AL_B44DF4ACC, Traes_4AL_B9D2186DD, Traes_4AL_BA3374E55, Traes_4AL_BEFE6D2CE, Traes_4AL_BFC5561AB, Traes_4AL_C1D290201, Traes_4AL_C2ED5E9A0, Traes_4AL_C467B516F, Traes_4AL_C467B516F1, Traes_4AL_C6DDF9820, Traes_4AL_C6DEABC36, Traes_4AL_CB758D5BD, Traes_4AL_D05736670, Traes_4AL_D576D98B4, Traes_4AL_D98315929, Traes_4AL_DA093AE07, Traes_4AL_DAFF3161B, Traes_4AL_DC7251461, Traes_4AL_DD1B27086,
Traes_4AL_DD3610FC1, Traes_4AL_DD83F1A44, Traes_4AL_DDA45F040, Traes_4AL_DDA45F0401, Traes_4AL_DDB749346, Traes_4AL_E0E01F494, Traes_4AL_E2BACF604, Traes_4AL_E47637735, Traes_4AL_E49650760, Traes_4AL_E8430E3D4, Traes_4AL_E96501F35, Traes_4AL_E9A559951, Traes_4AL_EC68387BA, Traes_4AL_ECDC28996, Traes_4AL_ED8018CD7, Traes_4AL_EE88645E2, Traes_4AL_F1DC044FA, Traes_4AL_F2D01EB69, Traes_4AL_F8D68EF65, Traes_4AL_FB21608E8, Traes_4AL_FE06DB978, Traes_4AL_FE06DB9781, Traes_4AL_FE772B496, Traes_4AL_FF3DB34C1, Traes_4AS_0037821FD,
Traes_4AS_034F72028, Traes_4AS_0923326CE, Traes_4AS_0ADBF16FA, Traes_4AS_0D687EBA2, Traes_4AS_148233785, Traes_4AS_14B87C3AE, Traes_4AS_1CE1562FA, Traes_4AS_20B9C8376, Traes_4AS_25390D773, Traes_4AS_2718699A7, Traes_4AS_2AEBB48FC, Traes_4AS_2DCA42965, Traes_4AS_2EC69B90D, Traes_4AS_34072BFC9, Traes_4AS_34BD8D0B1, Traes_4AS_352D6953E, Traes_4AS_36F749D7B, Traes_4AS_3BEC84CEE, Traes_4AS_3E18CE943, Traes_4AS_45B416B25, Traes_4AS_4C0BAF930, Traes_4AS_4C8DE9079, Traes_4AS_4EA16E347, Traes_4AS_4FDD11A23, Traes_4AS_54D08DCB0,
Traes_4AS_5971FF832, Traes_4AS_5EDE61425, Traes_4AS_63C75DEA6, Traes_4AS_63C8858E9, Traes_4AS_683E7BCE1, Traes_4AS_6DEC20069, Traes_4AS_78FDA0991, Traes_4AS_87659C45B, Traes_4AS_8A64DBE8E, Traes_4AS_8E042C98A, Traes_4AS_9845EF548, Traes_4AS_9A1DC1B62, Traes_4AS_A0CE022D5, Traes_4AS_B059A2469, Traes_4AS_B180EE76C, Traes_4AS_B984297FD, Traes_4AS_BC71D3011, Traes_4AS_C69356176, Traes_4AS_CC3C2ED33, Traes_4AS_D1CA34130, Traes_4AS_D58530D14, Traes_4AS_D5BE8C983, Traes_4AS_DBA84F2F7, Traes_4AS_DBFA3C81A, Traes_4AS_DD10A5317,
Traes_4AS_DD48F481C, Traes_4AS_E032A1D4D, Traes_4AS_E2A56F1FE, Traes_4AS_E4402765A, Traes_4AS_F11702AE2, Traes_4AS_FA4BBDBF9, Traes_4BL_01EB00A66, Traes_4BL_057150686, Traes_4BL_08A61184E, Traes_4BL_0DE74DCF7, Traes_4BL_0F72E76F1, Traes_4BL_0FEAC9A52, Traes_4BL_13069CE63, Traes_4BL_13B3CC649, Traes_4BL_148233785, Traes_4BL_14DF11A72, Traes_4BL_160018698, Traes_4BL_16E113547, Traes_4BL_19AB87331, Traes_4BL_1F69FBE47, Traes_4BL_2136196AE, Traes_4BL_23840A326, Traes_4BL_251486C33, Traes_4BL_2AE2D5F9C, Traes_4BL_318EEA0AC,
Traes_4BL_31B72C99A, Traes_4BL_3EFFEDE44, Traes_4BL_43C590412, Traes_4BL_483F0DDD8, Traes_4BL_4D7687B98, Traes_4BL_4DA2B483C, Traes_4BL_50036DC8D, Traes_4BL_51CDE2F9F, Traes_4BL_5406CAE71, Traes_4BL_54689C3C1, Traes_4BL_5470DA786, Traes_4BL_55B4740D8, Traes_4BL_5C79EF029, Traes_4BL_5CB9FA930, Traes_4BL_5D7C93FF8, Traes_4BL_63EFE8C91, Traes_4BL_6539A6E5D, Traes_4BL_6710C4087, Traes_4BL_6AC457A18, Traes_4BL_6C12B3AA1, Traes_4BL_6C6C136B7, Traes_4BL_6E43FAB08, Traes_4BL_6EDBB5BEB, Traes_4BL_6F265221C, Traes_4BL_746C02EA1,
Traes_4BL_78C84E85A, Traes_4BL_83247661B, Traes_4BL_84961FD37, Traes_4BL_85DA20D35, Traes_4BL_861B0F490, Traes_4BL_874C6581C, Traes_4BL_8A27276A6, Traes_4BL_8AE4800E6, Traes_4BL_93DB392DB, Traes_4BL_95197062C, Traes_4BL_9528E1D45, Traes_4BL_978BA806A, Traes_4BL_985CBED5D, Traes_4BL_98B0C2E78, Traes_4BL_9A3730016, Traes_4BL_9A97C5B04, Traes_4BL_9B7AEF053, Traes_4BL_9B7FF2C73, Traes_4BL_9D195A311, Traes_4BL_A35A070A6, Traes_4BL_A6437CC9A, Traes_4BL_A71648154, Traes_4BL_B11961C94, Traes_4BL_B12EAE358, Traes_4BL_B97FBFA90,
Traes_4BL_BB0FC3BD3, Traes_4BL_BD1E1BEFA, Traes_4BL_BE1977CA0, Traes_4BL_C50D1BA11, Traes_4BL_C69674163, Traes_4BL_C6B6CDF06, Traes_4BL_C74A9C0D0, Traes_4BL_D059936E3, Traes_4BL_D059936E31, Traes_4BL_D19390F6D, Traes_4BL_D20BBA540, Traes_4BL_D47A234C9, Traes_4BL_D526A20EC, Traes_4BL_D62391C2C, Traes_4BL_D91A660B0, Traes_4BL_D9784B20C1, Traes_4BL_DB9678C4C, Traes_4BL_DF15F7986, Traes_4BL_E1444F579, Traes_4BL_E186EF346, Traes_4BL_E238BBA90, Traes_4BL_EB421721D, Traes_4BL_ED719E854, Traes_4BL_ED784C599, Traes_4BL_F035E1B51,
Traes_4BL_F8C1990BA, Traes_4BL_FA316B2E4, Traes_4BL_FAEE40C4A, Traes_4BL_FE84D2A93, Traes_4BL_FF1A57084, Traes_4BS_00E6DD0F9, Traes_4BS_0530D2E9D, Traes_4BS_071057247, Traes_4BS_0742E3F1D, Traes_4BS_0ECAB85C2, Traes_4BS_10F2C0427, Traes_4BS_154646AFB, Traes_4BS_180379032, Traes_4BS_193C5F22C, Traes_4BS_1FB8DFEA9, Traes_4BS_233289BB6, Traes_4BS_2878C3ED9, Traes_4BS_2E9D73915, Traes_4BS_36BB08B75, Traes_4BS_382B98EB8, Traes_4BS_389EFB38F, Traes_4BS_3A8709BF2, Traes_4BS_3C86E1332, Traes_4BS_3D465EE8F, Traes_4BS_40CFAA1A8,
Traes_4BS_416F52524, Traes_4BS_49FA23513, Traes_4BS_49FA235131, Traes_4BS_4BC62B7F7, Traes_4BS_568C0A9C9, Traes_4BS_57F165BB1, Traes_4BS_5AEFE4F30, Traes_4BS_5CA4192C6, Traes_4BS_5FD1998D4, Traes_4BS_6C4173F6C, Traes_4BS_6E61DC64F, Traes_4BS_6F265221C, Traes_4BS_77DBBA3D5, Traes_4BS_7A3875F22, Traes_4BS_7AE61936D, Traes_4BS_7FBA51DE5, Traes_4BS_83AF90FC5, Traes_4BS_844DF33D6, Traes_4BS_84D913A2E, Traes_4BS_85552E6ED, Traes_4BS_90E7AB48B, Traes_4BS_928889630, Traes_4BS_92AC906F8, Traes_4BS_978BA806A, Traes_4BS_9B7FF2C73,
Traes_4BS_9BDCDFB99, Traes_4BS_9F6752230, Traes_4BS_A260A207D, Traes_4BS_AB03F02E7, Traes_4BS_ACB3B1DAD, Traes_4BS_AEF298836, Traes_4BS_AF4F56B73, Traes_4BS_B4E081148, Traes_4BS_B7A8F8CD8, Traes_4BS_BA032E4A1, Traes_4BS_BC7D60D8A, Traes_4BS_C0AABAF7B, Traes_4BS_CBF2E5CD4, Traes_4BS_CD6B94190, Traes_4BS_D23CCB755, Traes_4BS_D325D8F34, Traes_4BS_D3E9AFD34, Traes_4BS_D76662C0D, Traes_4BS_D7E5E888B, Traes_4BS_DA73ED408, Traes_4BS_E33540282, Traes_4BS_E3BFD735B, Traes_4BS_EA350C5BC, Traes_4BS_F133A4360, Traes_4BS_F353167BD,
Traes_4BS_F4311929E, Traes_4BS_F80698094, Traes_4BS_FB933E05E, Traes_4BS_FE6AD79BA, Traes_4BS_FE8F8C8BC, Traes_4DL_002523CCC, Traes_4DL_148233785, Traes_4DL_18057094B, Traes_4DL_19A60EA45, Traes_4DL_1A9BC79A4, Traes_4DL_1A9D268CC, Traes_4DL_1C0F38900, Traes_4DL_1C2E57BF0, Traes_4DL_1DDE8ADE9, Traes_4DL_1E2D5930D, Traes_4DL_20679A7EA, Traes_4DL_21551706C, Traes_4DL_22CD159AE, Traes_4DL_23274585F, Traes_4DL_253F18B56, Traes_4DL_291AD27BE, Traes_4DL_2CA831869, Traes_4DL_2D5B910A6, Traes_4DL_2D7126636, Traes_4DL_2F3481269,
Traes_4DL_34762DC69, Traes_4DL_348B18936, Traes_4DL_34BA85860, Traes_4DL_36A298CF9, Traes_4DL_36E500776, Traes_4DL_385639507, Traes_4DL_38FBC0AC7, Traes_4DL_3CD6AB0D3, Traes_4DL_3E831AE39, Traes_4DL_4448E934B1, Traes_4DL_476400437, Traes_4DL_4B844DF55, Traes_4DL_4BF220AD1, Traes_4DL_4DD8BAC21, Traes_4DL_4F32E7029, Traes_4DL_4F6999EEB, Traes_4DL_5138702FD, Traes_4DL_5851FBD0C, Traes_4DL_58707A963, Traes_4DL_58713B695, Traes_4DL_5B6C470A5, Traes_4DL_5BBB45AF3, Traes_4DL_5BF5D3B8F, Traes_4DL_5F8CEB299, Traes_4DL_6328F3530,
Traes_4DL_64508CBF1, Traes_4DL_65CBE9D3D, Traes_4DL_66BE3C639, Traes_4DL_68FD80D58, Traes_4DL_6C0EE32B4, Traes_4DL_6D841BCF3, Traes_4DL_6DD08D98B, Traes_4DL_6FC5CC3AB, Traes_4DL_745F76128, Traes_4DL_74F91F3BD, Traes_4DL_757A110D21, Traes_4DL_767886DA7, Traes_4DL_79DAB50E3, Traes_4DL_7A1A968EF, Traes_4DL_7ADC14F38, Traes_4DL_7C74E07E7, Traes_4DL_7D584A059, Traes_4DL_849CA6646, Traes_4DL_87D96850A, Traes_4DL_87FDF914B, Traes_4DL_8805C6EED, Traes_4DL_8C6108857, Traes_4DL_8DBE42AE9, Traes_4DL_8E66C61BD, Traes_4DL_8F3519C93,
Traes_4DL_9296F85FD, Traes_4DL_9807EF4A4, Traes_4DL_9A66824D0, Traes_4DL_9AC7F783E, Traes_4DL_9C912D3EE, Traes_4DL_9EC465944, Traes_4DL_9EDB926C7, Traes_4DL_A393B5955, Traes_4DL_A7C20D418, Traes_4DL_A80B33149, Traes_4DL_AF0869DDB, Traes_4DL_B2EA1B486, Traes_4DL_B3E978E9F, Traes_4DL_B85270B53, Traes_4DL_BB846D1CF, Traes_4DL_BEA8B1874, Traes_4DL_C237DAA02, Traes_4DL_C535DC340, Traes_4DL_C63568081, Traes_4DL_C647BF85D, Traes_4DL_C78813F15, Traes_4DL_CB92B5ABB, Traes_4DL_CE24009DC, Traes_4DL_D0DF394C7, Traes_4DL_D1F16C28F,
Traes_4DL_D3D8D0027, Traes_4DL_D6E4120D3, Traes_4DL_D84376C65, Traes_4DL_DAB148F8A, Traes_4DL_E0F6E2EFA, Traes_4DL_E10430E23, Traes_4DL_E3A58D0A5, Traes_4DL_E64030CDF, Traes_4DL_E93C6B28C, Traes_4DL_ECE64510D, Traes_4DL_EDE7DDD20, Traes_4DL_EE296A43A, Traes_4DL_EF49876CD, Traes_4DL_F298C5299, Traes_4DL_F3A01E111, Traes_4DL_F63F53885, Traes_4DL_F8AEF22A2, Traes_4DL_FA8591613, Traes_4DS_033958E87, Traes_4DS_09F1F5173, Traes_4DS_0B056789B, Traes_4DS_12904203A, Traes_4DS_142BBED77, Traes_4DS_148233785, Traes_4DS_179C4C6BC,
Traes_4DS_19FA8C087, Traes_4DS_1A9CDE9CB, Traes_4DS_227115BEB, Traes_4DS_30D830CD9, Traes_4DS_3224B7DA2, Traes_4DS_3D70C7840, Traes_4DS_40CA33DB1, Traes_4DS_41209B212, Traes_4DS_45749D7DD, Traes_4DS_486CF7DF0, Traes_4DS_5862C19E6, Traes_4DS_58C8EF3CE, Traes_4DS_5B42A01C3, Traes_4DS_5CA9BAB5B, Traes_4DS_5E21C292E, Traes_4DS_66AA6DD20, Traes_4DS_66C4D233B, Traes_4DS_692DEBEEA, Traes_4DS_6AB5F1216, Traes_4DS_70B0D1ED0, Traes_4DS_70BB7099D, Traes_4DS_71AA74F78, Traes_4DS_72ABC3EE5, Traes_4DS_732407927, Traes_4DS_7394D3FBE,
Traes_4DS_7868A8C2E, Traes_4DS_79C8545AB, Traes_4DS_79D16595F, Traes_4DS_7E5F75CDC, Traes_4DS_805590E76, Traes_4DS_8102D96DE, Traes_4DS_8102D96DE1, Traes_4DS_818BD92BC, Traes_4DS_8721A5B16, Traes_4DS_87F87F4EE, Traes_4DS_8C9BC2BFA, Traes_4DS_8D85A8E1F, Traes_4DS_8ED58C477, Traes_4DS_90830E0B2, Traes_4DS_90B3A8BF0, Traes_4DS_92795CFC91, Traes_4DS_99508C00B, Traes_4DS_998201C4C, Traes_4DS_9C0DD4F06, Traes_4DS_A720A8C15, Traes_4DS_AB2BEFAB3, Traes_4DS_ABE885434, Traes_4DS_AD329AE27, Traes_4DS_AFB45548E, Traes_4DS_AFB45548E1,
Traes_4DS_B2EA0ED89, Traes_4DS_B4AAB9463, Traes_4DS_C59DB07F0, Traes_4DS_CDC8E6A04, Traes_4DS_D196094A6, Traes_4DS_D764CD992, Traes_4DS_D9BBB4250, Traes_4DS_DEC28BA6C, Traes_4DS_E014D9A9F, Traes_4DS_E34636546, Traes_4DS_EB49C5DB1, Traes_4DS_EBC6BC101, Traes_4DS_F7564F169, Traes_4DS_FB5C2E77A, Traes_5AL_037158DF4, Traes_5AL_0456115A0, Traes_5AL_076889384, Traes_5AL_07EC7A789, Traes_5AL_0F8A92CEA, Traes_5AL_1444F4066, Traes_5AL_148233785, Traes_5AL_17EB43C9E, Traes_5AL_19637DE03, Traes_5AL_1B106C16E, Traes_5AL_1BE4452BD,
Traes_5AL_1DD952467, Traes_5AL_1EDC5886C, Traes_5AL_1F8A0E58E, Traes_5AL_201474F86, Traes_5AL_217A5FE69, Traes_5AL_21802B6FD, Traes_5AL_257F972CC, Traes_5AL_29F40F6C0, Traes_5AL_2B6B1C6C8, Traes_5AL_2F031D105, Traes_5AL_30E203667, Traes_5AL_32797D9BF, Traes_5AL_373E730BB, Traes_5AL_3D428847B, Traes_5AL_4D9E4196B, Traes_5AL_5127CEB66, Traes_5AL_55855F754, Traes_5AL_568E56A57, Traes_5AL_5B12FC662, Traes_5AL_5BA099154, Traes_5AL_5C88D080A, Traes_5AL_60B578667, Traes_5AL_637EB761F, Traes_5AL_695AA0379, Traes_5AL_69A441A78,
Traes_5AL_72929F651, Traes_5AL_746CB9781, Traes_5AL_7DC777E7D, Traes_5AL_7F6C23B45, Traes_5AL_8453D8DEB, Traes_5AL_8663B988E, Traes_5AL_870287880, Traes_5AL_875F635BB, Traes_5AL_89B430546, Traes_5AL_8AC4C469F, Traes_5AL_8DDD21590, Traes_5AL_8E0580D01, Traes_5AL_974723837, Traes_5AL_976B73DC9, Traes_5AL_98619E86A, Traes_5AL_999D96884, Traes_5AL_9DB4AC994, Traes_5AL_9F9849248, Traes_5AL_A66D34380, Traes_5AL_A74672387, Traes_5AL_A9B3F0AE6, Traes_5AL_AE1665D56, Traes_5AL_AFCABDCCC, Traes_5AL_AFCABDCCC1, Traes_5AL_AFCABDCCC2,
Traes_5AL_B08AEFEF9, Traes_5AL_B10B81244, Traes_5AL_B67F8CB89, Traes_5AL_B6AAD5B2F, Traes_5AL_BAB46D7A5, Traes_5AL_BC5E82162, Traes_5AL_BF5BF43C0, Traes_5AL_C725BC558, Traes_5AL_CC13CD0E3, Traes_5AL_CCFC55637, Traes_5AL_D3D01F561, Traes_5AL_D5799A17A, Traes_5AL_D78221B31, Traes_5AL_D7A7FF9CA, Traes_5AL_DB9B36ACF, Traes_5AL_E0CBE8FFF, Traes_5AL_E1F7DD9EA, Traes_5AL_E47EE71E7, Traes_5AL_E4CDDA6B2, Traes_5AL_E566BD64E, Traes_5AL_EA802A833, Traes_5AL_EE83D2709, Traes_5AL_EEEF773E9, Traes_5AL_F0C18CB44, Traes_5AL_F15024A02,
Traes_5AL_F3B679C35, Traes_5AL_F7F4993E8, Traes_5AL_F856EA1B4, Traes_5AL_FEB1C38FD, Traes_5AL_FFACB1DE8, Traes_5AS_023015CE9, Traes_5AS_049A22D30, Traes_5AS_096909BB3, Traes_5AS_148233785, Traes_5AS_16EE90EB4, Traes_5AS_1801220E6, Traes_5AS_25E2451D6, Traes_5AS_2743D6D23, Traes_5AS_2BCB45FE5, Traes_5AS_2BDDAC590, Traes_5AS_39A9C7009, Traes_5AS_3B7626E5C, Traes_5AS_3F02E08F7, Traes_5AS_5104E81D9, Traes_5AS_51CC40F2B, Traes_5AS_533D0D0E1, Traes_5AS_611DC1475, Traes_5AS_653E5B343, Traes_5AS_70D76311A, Traes_5AS_7C28D2F48,
Traes_5AS_83BEF22E3, Traes_5AS_8BF553474, Traes_5AS_8C9EDDA99, Traes_5AS_A13385399, Traes_5AS_A24A8BA32, Traes_5AS_ABB2B2684, Traes_5AS_BAAE16161, Traes_5AS_D9981FDDF, Traes_5AS_E34F6ED4B, Traes_5AS_EB41C50A4, Traes_5AS_F0A90707C, Traes_5AS_F13DF7961, Traes_5AS_F2C68C781, Traes_5AS_F85F9A110, Traes_5BL_04FDA138E1, Traes_5BL_068C52E5C, Traes_5BL_06C275F6A, Traes_5BL_071B1B551, Traes_5BL_076531EDE, Traes_5BL_077D7FCAA, Traes_5BL_083FE900D, Traes_5BL_092BCC541, Traes_5BL_096B0BDA8, Traes_5BL_0C0AB94F4, Traes_5BL_0E4566F3E,
Traes_5BL_113D0EB1F, Traes_5BL_13B5BB344, Traes_5BL_1472D645B, Traes_5BL_148233785, Traes_5BL_153BEEBD9, Traes_5BL_16BBA3CD1, Traes_5BL_174908B14, Traes_5BL_17A88C1AB, Traes_5BL_18261E58D, Traes_5BL_1A52F4391, Traes_5BL_1B2D89A19, Traes_5BL_1CF603E43, Traes_5BL_1E806B532, Traes_5BL_1FA6A4AF4, Traes_5BL_206958BA81, Traes_5BL_23101F4FA, Traes_5BL_23AC21FE2, Traes_5BL_25770C66C, Traes_5BL_2697B857A, Traes_5BL_26B26165E, Traes_5BL_28C2A20D8, Traes_5BL_28C2A20D81, Traes_5BL_28F7DEE5D, Traes_5BL_29AD13D37, Traes_5BL_29C66862B,
Traes_5BL_2A38F1702, Traes_5BL_2A85E0C6C, Traes_5BL_2C05FF6B8, Traes_5BL_2F8D8EC8D, Traes_5BL_316BF8190, Traes_5BL_31D472AEA, Traes_5BL_36B495DAF, Traes_5BL_377B23238, Traes_5BL_39AF8AC18, Traes_5BL_39F8537DB, Traes_5BL_39FF03C5D, Traes_5BL_3D3992D1F, Traes_5BL_40E3F65E6, Traes_5BL_42169B3EE, Traes_5BL_429152528, Traes_5BL_4332A094A, Traes_5BL_4332A094A1, Traes_5BL_43F9CE8D9, Traes_5BL_441EF4D2C, Traes_5BL_4443086BA, Traes_5BL_479A5DFA0, Traes_5BL_48C10467D, Traes_5BL_49A2F3A53, Traes_5BL_4A6CF4077, Traes_5BL_4AACBDDAA,
Traes_5BL_4BD236405, Traes_5BL_4CC2E13B9, Traes_5BL_4E2EA732F, Traes_5BL_5135C4ABA, Traes_5BL_513607F73, Traes_5BL_51C846D76, Traes_5BL_51D3DC0EC, Traes_5BL_57072F9D6, Traes_5BL_5767D8FDA, Traes_5BL_57ABE6426, Traes_5BL_583367DC9, Traes_5BL_595463605, Traes_5BL_5954636051, Traes_5BL_5964057A8, Traes_5BL_59AFA4B01, Traes_5BL_5BEC36E00, Traes_5BL_63B6994AA, Traes_5BL_63BF63D6D, Traes_5BL_63E444E80, Traes_5BL_64852E536, Traes_5BL_64E510890, Traes_5BL_657FF8465, Traes_5BL_6691E4CF4, Traes_5BL_67E56B58B, Traes_5BL_696231E79,
Traes_5BL_697F454B5, Traes_5BL_6CFCBCCE6, Traes_5BL_6E13A3C8C, Traes_5BL_6E6C5DFB3, Traes_5BL_6E77F2A0D, Traes_5BL_6EBC4D198, Traes_5BL_6F2D345E2, Traes_5BL_71A26111C, Traes_5BL_722A0BDA7, Traes_5BL_722A0BDA71, Traes_5BL_74102FAB5, Traes_5BL_775D43287, Traes_5BL_7873A9BC0, Traes_5BL_7933049AB, Traes_5BL_796951F84, Traes_5BL_798C774E2, Traes_5BL_7A2BA7D0F, Traes_5BL_7CFC2A483, Traes_5BL_7FE685C16, Traes_5BL_80B490E25, Traes_5BL_81A75A326, Traes_5BL_870054D56, Traes_5BL_8AB291400, Traes_5BL_8B6A6A62E, Traes_5BL_8BBA80DA4,
Traes_5BL_8C4C32086, Traes_5BL_8D6C8E27F, Traes_5BL_8E201CCCE, Traes_5BL_8FCE589E6, Traes_5BL_902F46492, Traes_5BL_90F9AED7A, Traes_5BL_94E74ECFE, Traes_5BL_95A72F308, Traes_5BL_97486A68F, Traes_5BL_9A8443C38, Traes_5BL_9C1504362, Traes_5BL_9C48DD2AC, Traes_5BL_9C687EE11, Traes_5BL_9DCF21485, Traes_5BL_9DD6CE991, Traes_5BL_9EB8DE389, Traes_5BL_A1589C4D7, Traes_5BL_A2207D6D4, Traes_5BL_A3BE98CBD, Traes_5BL_A4F41E1AD, Traes_5BL_A798784CC, Traes_5BL_A918D6888, Traes_5BL_AB528184A, Traes_5BL_ADDF5F0FF, Traes_5BL_AE9200E0C,
Traes_5BL_AFCE57505, Traes_5BL_B083A1243, Traes_5BL_B250A6E50, Traes_5BL_B25C017A2, Traes_5BL_B2792D532, Traes_5BL_B435EDEF4, Traes_5BL_B4873D45D, Traes_5BL_B4B0A0A16, Traes_5BL_B569B5FF4, Traes_5BL_B580E79BC, Traes_5BL_BA0980957, Traes_5BL_BC80D515B, Traes_5BL_BD4523919, Traes_5BL_BE27D9956, Traes_5BL_BE8E9569F, Traes_5BL_BFF0FD47D, Traes_5BL_C10835A41, Traes_5BL_C2D4F19B1, Traes_5BL_C42879463, Traes_5BL_C43CADB04, Traes_5BL_C452655D8, Traes_5BL_C4B27C0A9, Traes_5BL_C4CA0822B, Traes_5BL_C78416D4E, Traes_5BL_C805BCE80,
Traes_5BL_C9B22D391, Traes_5BL_CAB350203, Traes_5BL_CD0E7726C, Traes_5BL_CD2F351BC, Traes_5BL_CD63F1B59, Traes_5BL_CDA23F02D, Traes_5BL_CDE253521, Traes_5BL_CE4B7B947, Traes_5BL_CE4CF3B5C, Traes_5BL_CEE5AE0AB, Traes_5BL_CEF07DD75, Traes_5BL_CEF07DD751, Traes_5BL_D02A5BA15, Traes_5BL_D1CD7BB6B, Traes_5BL_D3ACCE93B, Traes_5BL_D412D28CC, Traes_5BL_D448CB984, Traes_5BL_D509A06B4, Traes_5BL_D604B3262, Traes_5BL_D6603D993, Traes_5BL_D752395BC, Traes_5BL_DBE497D58, Traes_5BL_DC434C7E3, Traes_5BL_DD85571B0, Traes_5BL_DDAC16D2C,
Traes_5BL_DE4CC6869, Traes_5BL_DE4D30803, Traes_5BL_DF63F0987, Traes_5BL_E1242566C, Traes_5BL_E4BE45756, Traes_5BL_E5D83D6BB, Traes_5BL_E71D06865, Traes_5BL_E7A79A1D9, Traes_5BL_ED3D8AC16, Traes_5BL_ED4185BED, Traes_5BL_ED806E392, Traes_5BL_EDDACCF24, Traes_5BL_EEB3CA8B6, Traes_5BL_EF9477669, Traes_5BL_EFE5243F4, Traes_5BL_F209FFFD7, Traes_5BL_F5A06AA29, Traes_5BL_F7F1834AA, Traes_5BL_F8F62A1F7, Traes_5BL_FADBBD901, Traes_5BL_FB925B48C, Traes_5BL_FCD97AA69, Traes_5BL_FF509A8DD, Traes_5BL_FF901F1C0, Traes_5BS_060785740,
Traes_5BS_0696B0238, Traes_5BS_0CF174D11, Traes_5BS_0F8DBB33D, Traes_5BS_1682EFEED, Traes_5BS_18387A867, Traes_5BS_1DCDBA9A0, Traes_5BS_3DA538381, Traes_5BS_3FFCC89AD, Traes_5BS_45FB8EE69, Traes_5BS_52FCD390F, Traes_5BS_5AC020AE5, Traes_5BS_602200716, Traes_5BS_6428B3DA5, Traes_5BS_69F251543, Traes_5BS_6B30844DF, Traes_5BS_73AE94403, Traes_5BS_87D0FE59C, Traes_5BS_8CD091294, Traes_5BS_8ECCAF13B, Traes_5BS_94EB99BCB, Traes_5BS_A3BFE872B, Traes_5BS_B590A9E51, Traes_5BS_B72CD04F2, Traes_5BS_B86E5FBD6, Traes_5BS_C8C312966,
Traes_5BS_C8CC4CAE0, Traes_5BS_CA56C0501, Traes_5BS_D524239D1, Traes_5BS_D868C7CAC, Traes_5BS_D87BD194D, Traes_5BS_D9FA09F0C, Traes_5BS_E10CFAEA8, Traes_5BS_EC9AE33AD, Traes_5BS_F1687AA56, Traes_5BS_F63C4ECAE, Traes_5BS_F8AEA1089, Traes_5BS_FB4778751, Traes_5DL_00B7CEF69, Traes_5DL_02D67991C, Traes_5DL_02EA1B239, Traes_5DL_02F607510, Traes_5DL_03E3F9C28, Traes_5DL_0560DCDC0, Traes_5DL_05C69A7B1, Traes_5DL_06720A14B, Traes_5DL_06BF9D1C5, Traes_5DL_082A5014F, Traes_5DL_0924913F8, Traes_5DL_0B781302F, Traes_5DL_0BF6684F3
